Gluconeogenesis in Mangrovibacterium diazotrophicum

Class: Carbohydrate biosynthesis. Proteins placed by automatic annotation (unreviewed entries).

Member: fructose-bisphosphatase (EC 3.1.3.11). Genes: fbp (BC643_0224, A0A419W3K9)
  beta-D-fructose 1,6-bisphosphate + H2O = beta-D-fructose 6-phosphate + phosphate [RHEA:11064]
Member: pyruvate, water dikinase (EC 2.7.9.2). Genes: BC643_1590 (A0A419W6Y8)
  pyruvate + ATP + H2O = phosphoenolpyruvate + AMP + phosphate + 2 H(+) [RHEA:11364]
Member: glucose-6-phosphate isomerase (EC 5.3.1.9). Genes: pgi (BC643_0656, A0A419W4D7)
  alpha-D-glucose 6-phosphate = beta-D-fructose 6-phosphate [RHEA:11816]
Member: triose-phosphate isomerase (EC 5.3.1.1). Genes: tpiA (BC643_3372, A0A419VYD7)
  D-glyceraldehyde 3-phosphate = dihydroxyacetone phosphate [RHEA:18585]
Member: phosphoenolpyruvate carboxykinase (ATP) (EC 4.1.1.49). Genes: pckA (BC643_3552, A0A419VYT6)
  oxaloacetate + ATP = phosphoenolpyruvate + ADP + CO2 [RHEA:18617]
